A KEGG organism pathway
Organism: Nitrosotalea devaniterrae (Prokaryotes > Archaea > Nitrososphaerota > Nitrosotalea)
Genes are placed on KEGG's reference pathway by orthology. The organism may not use every step.

Reaction sequence 1:
1. L-Aspartate => 4-Phospho-L-aspartate. ATP + L-Aspartate <=> ADP + 4-Phospho-L-aspartate (R00480, EC 2.7.2.4). Catalysed by aspartate kinase: NDEV_0172, NDEV_2084.
2. 4-Phospho-L-aspartate => L-Aspartate 4-semialdehyde. L-Aspartate 4-semialdehyde + Orthophosphate + NADP+ <=> 4-Phospho-L-aspartate + NADPH + H+ (R02291, EC 1.2.1.11). Catalysed by aspartate-semialdehyde dehydrogenase: asd (NDEV_1953).
3. L-Aspartate 4-semialdehyde <=> L-Homoserine. L-Homoserine + NAD+ <=> L-Aspartate 4-semialdehyde + NADH + H+ (R01773, EC 1.1.1.3). Catalysed by homoserine dehydrogenase: hom (NDEV_0777). Alternatively: L-Homoserine + NADP+ <=> L-Aspartate 4-semialdehyde + NADPH + H+ (R01775, EC 1.1.1.3). Catalysed by homoserine dehydrogenase: hom.
4. L-Homoserine => O-Phospho-L-homoserine. ATP + L-Homoserine <=> ADP + O-Phospho-L-homoserine (R01771, EC 2.7.1.39). Catalysed by homoserine kinase: thrB (NDEV_0059).
5. O-Phospho-L-homoserine => L-Threonine. O-Phospho-L-homoserine + H2O <=> L-Threonine + Orthophosphate (R01466, EC 4.2.3.1). Catalysed by threonine synthase: NDEV_1045, thrC (NDEV_1912).

Reaction sequence 2 (genes listed for only part of it):
1. 3-Phospho-D-glycerate <=> 3-Phosphonooxypyruvate. 3-Phospho-D-glycerate + NAD+ <=> 3-Phosphonooxypyruvate + NADH + H+ (R01513, EC 1.1.1.95). Catalysed by D-3-phosphoglycerate dehydrogenase / 2-oxoglutarate reductase: NDEV_1605.
2. 3-Phosphonooxypyruvate <=> O-Phospho-L-serine. Reaction R04173. No gene is listed for this step.
3. O-Phospho-L-serine => L-Serine. O-Phospho-L-serine + H2O <=> L-Serine + Orthophosphate (R00582, EC 3.1.3.3). Catalysed by phosphoserine phosphatase: NDEV_0751.

Further reactions:
Glycine <=> L-Serine. 5,10-Methylenetetrahydrofolate + Glycine + H2O <=> Tetrahydrofolate + L-Serine (R00945, EC 2.1.2.1). Catalysed by glycine hydroxymethyltransferase: glyA (NDEV_0008).
L-Serine => Pyruvate. L-Serine <=> Pyruvate + Ammonia (R00220, EC 4.3.1.19). Catalysed by threonine dehydratase: ilvA (NDEV_1086).
Glycine <=> L-2-Amino-3-oxobutanoic acid. Acetyl-CoA + Glycine <=> CoA + L-2-Amino-3-oxobutanoic acid (R00371, EC 2.3.1.29). Catalysed by glycine C-acetyltransferase: NDEV_0953.
L-Threonine => 2-Oxobutanoate. L-Threonine <=> 2-Oxobutanoate + Ammonia (R00996, EC 4.3.1.19). Catalysed by threonine dehydratase: ilvA.
L-Serine => L-Tryptophan. L-Serine + Indoleglycerol phosphate <=> L-Tryptophan + D-Glyceraldehyde 3-phosphate + H2O (R02722, EC 4.2.1.20). Catalysed by tryptophan synthase alpha chain: trpA (NDEV_1133); tryptophan synthase beta chain: trpB (NDEV_1132).
D-Glycerate => 2-Phospho-D-glycerate. D-Glycerate + ATP <=> 2-Phospho-D-glycerate + ADP (R08572, EC 2.7.1.165). Catalysed by glycerate 2-kinase: NDEV_0891.
2-Phospho-D-glycerate <=> 3-Phospho-D-glycerate (R01518, EC 5.4.2.11, 5.4.2.12). Catalysed by 2,3-bisphosphoglycerate-dependent phosphoglycerate mutase: gpmB (NDEV_0242); 2,3-bisphosphoglycerate-independent phosphoglycerate mutase: apmG (NDEV_0528).

The pathway described above: Glycine, serine and threonine metabolism - Nitrosotalea devaniterrae
KEGG pathway ndv00260
Class: Metabolism > Amino acid metabolism

Serine is derived from 3-phospho-D-glycerate, an intermediate of glycolysis, and glycine is derived from serine. Threonine is an essential amino acid, which animals cannot synthesize. In bacteria and plants, threonine is derived from aspartate.

Modules complete in this genome:
Threonine biosynthesis, aspartate => homoserine => threonine (M00018)
